Organism: Miscanthus sinensis
Source: MapMan bin assignment (PLAZA 5.0)

Genes assigned to this bin (50):
Misin01G209200, Misin01G366600, Misin01G370200, Misin02G201600, Misin02G356900, Misin02G360400, Misin03G121700, Misin04G125600, Misin04G398300, Misin05G278600, Misin06G219100, Misin06G267500, Misin06G299200, Misin07G268700, Misin07G340800, Misin07G481200, Misin08G136200, Misin08G270200, Misin09G002000, Misin09G086400, Misin09G112400, Misin10G066100, Misin10G066200, Misin10G098900, Misin11G143000,
Misin12G105900, Misin12G148300, Misin13G150100, Misin14G022600, Misin14G022900, Misin14G048700, Misin14G069200, Misin15G009700, Misin15G085300, Misin16G167600, Misin17G177300, Misin17G221100, Misin18G031100, Misin18G116700, Misin18G221000, Misin19G029400, Misin19G048800, Misin19G049300, Misin19G116500, Misin19G116600, Misin19G219600, MisinT389800, MisinT399200, MisinT406200, MisinT504800

MapMan bin: Enzyme classification > EC_3 hydrolases > EC_3.6 hydrolase acting on acid anhydride
Identifier: 50.3.6
Parent bin: Enzyme classification > EC_3 hydrolases
